Pathway: Porphyrin metabolism - Desulfolutivibrio sulfodismutans
KEGG pathway dsd00860
Organism: Desulfolutivibrio sulfodismutans (Prokaryotes > Bacteria > Thermodesulfobacteriota > Desulfolutivibrio)
The steps and any description are KEGG's general ones. This genome's genes are matched to them by orthology.
Class: Metabolism > Metabolism of cofactors and vitamins

Porphyrins are a group of chemical compounds with the backbone ring structure consisting of four linked pyrrole units. Metal complexes of porphyrins, as well as those of corrinoids with the one-carbon shorter ring structure, play important biological roles. They include iron-containing heme, magnesium-containing chlorophyll, nickel-containing coenzyme F430 and cobalt-containing cobamide (such as vitamin B12 coenzyme) as shown in this map.

Heme biosynthesis, archaea, siroheme => heme (module M00847, complete in this genome)
Step 1: Siroheme => 12,18-Didecarboxysiroheme. Siroheme <=> 12,18-Didecarboxysiroheme + 2 CO2 (R12000, EC 4.1.1.111). Catalysed by siroheme decarboxylase: GD606_09940, GD606_13860.
Step 2: 12,18-Didecarboxysiroheme <=> Fe-coproporphyrin III (R12001). Catalysed by Fe-coproporphyrin III synthase: ahbC (GD606_09215).
Step 3: Fe-coproporphyrin III => Heme. Fe-coproporphyrin III + 2 S-Adenosyl-L-methionine <=> Heme + 2 CO2 + 2 5'-Deoxyadenosine + 2 L-Methionine (R12002, EC 1.3.98.6). Catalysed by AdoMet-dependent heme synthase: ahbD (GD606_09200).

Cobalamin biosynthesis, anaerobic, uroporphyrinogen III => sirohydrochlorin => cobyrinate a,c-diamide (module M00924, partly present)
Step 1: Uroporphyrinogen III => Precorrin 2. 2 S-Adenosyl-L-methionine + Uroporphyrinogen III <=> 2 S-Adenosyl-L-homocysteine + Precorrin 2 (R03194, EC 2.1.1.107). Catalysed by uroporphyrinogen III methyltransferase / synthase: cobA (GD606_12905).
Step 2: Precorrin 2 => Sirohydrochlorin. Precorrin 2 + NAD+ <=> Sirohydrochlorin + NADH + H+ (R03947, EC 1.3.1.76). Catalysed by precorrin-2 dehydrogenase: GD606_03715.
Step 3: Sirohydrochlorin => Cobalt-sirohydrochlorin. Sirohydrochlorin + Cobalt ion <=> Cobalt-sirohydrochlorin + 2 H+ (R05807, EC 4.99.1.3). Catalysed by sirohydrochlorin cobaltochelatase: GD606_08380, GD606_15130, GD606_18435.
Step 4: Cobalt-sirohydrochlorin => Cobalt-factor III. Cobalt-sirohydrochlorin + S-Adenosyl-L-methionine <=> Cobalt-factor III + S-Adenosyl-L-homocysteine (R05808, EC 2.1.1.151). Catalysed by precorrin-2/cobalt-factor-2 C20-methyltransferase: cobI (GD606_18415).
Step 5: Cobalt-factor III => Cobalt-precorrin 4. S-Adenosyl-L-methionine + Cobalt-factor III + Reduced acceptor <=> S-Adenosyl-L-homocysteine + Cobalt-precorrin 4 + Acceptor (R11580, EC 2.1.1.272). Catalysed by precorrin-3B C17-methyltransferase / cobalt-factor III methyltransferase: cobJ (GD606_12740).
Step 6: Cobalt-precorrin 4 => Cobalt-precorrin 5A. Cobalt-precorrin 4 + S-Adenosyl-L-methionine <=> Cobalt-precorrin 5A + S-Adenosyl-L-homocysteine (R05810, EC 2.1.1.271). Catalysed by precorrin-4/cobalt-precorrin-4 C11-methyltransferase: cobM (GD606_17480).
Step 7: Cobalt-precorrin 5A => Cobalt-precorrin 5B. Cobalt-precorrin 5A + H2O <=> Cobalt-precorrin 5B + Acetaldehyde (R07772, EC 3.7.1.12). Catalysed by cobalt-precorrin 5A hydrolase: GD606_12745.
Step 8: Cobalt-precorrin 5B => Cobalt-precorrin 6. Cobalt-precorrin 5B + S-Adenosyl-L-methionine <=> Cobalt-precorrin 6 + S-Adenosyl-L-homocysteine (R07773, EC 2.1.1.195). Catalysed by cobalt-precorrin-5B (C1)-methyltransferase: cbiD (GD606_14670).
Step 9: Cobalt-precorrin 6 => Cobalt-dihydro-precorrin 6. Reaction R05812. No gene is listed for this step.
Step 10: Cobalt-dihydro-precorrin 6 => Cobalt-precorrin 7. Cobalt-dihydro-precorrin 6 + S-Adenosyl-L-methionine <=> Cobalt-precorrin 7 + S-Adenosyl-L-homocysteine + CO2 (R07774, EC 2.1.1.196). Catalysed by precorrin-6B C5,15-methyltransferase / cobalt-precorrin-6B C5,C15-methyltransferase: cbiE (GD606_17475).
Step 11: Cobalt-precorrin 7 => Cobalt-precorrin 8. Cobalt-precorrin 7 + S-Adenosyl-L-methionine <=> Cobalt-precorrin 8 + S-Adenosyl-L-homocysteine (R07775, EC 2.1.1.289). Catalysed by precorrin-6B C5,15-methyltransferase / cobalt-precorrin-6B C5,C15-methyltransferase: cbiE.
Step 12: Cobalt-precorrin 8 <=> Cobyrinate (R05814, EC 5.4.99.60). Catalysed by precorrin-8X/cobalt-precorrin-8 methylmutase: GD606_15810.
Step 13: Cobyrinate => Cob(II)yrinate a,c diamide. Cobyrinate + 2 L-Glutamine + 2 ATP + 2 H2O <=> Cob(II)yrinate a,c diamide + 2 L-Glutamate + 2 ADP + 2 Orthophosphate (R05815, EC 6.3.5.11). Catalysed by cobyrinic acid a,c-diamide synthase: GD606_09320, GD606_14675.

Cobalamin biosynthesis, cobyrinate a,c-diamide => cobalamin (module M00122, partly present)
Step 1: Cob(II)yrinate a,c diamide => Adenosyl cobyrinate a,c diamide. Reaction R12184. No gene is listed for this step.
Step 2: Adenosyl cobyrinate a,c diamide => Adenosyl cobyrinate hexaamide. Adenosyl cobyrinate a,c diamide + 4 L-Glutamine + 4 ATP + 4 H2O <=> Adenosyl cobyrinate hexaamide + 4 L-Glutamate + 4 Orthophosphate + 4 ADP (R05225, EC 6.3.5.10). Catalysed by adenosylcobyric acid synthase: GD606_14475.
Step 3: Adenosyl cobyrinate hexaamide => Adenosyl cobinamide. ATP + Adenosyl cobyrinate hexaamide + (R)-1-Aminopropan-2-ol <=> ADP + Orthophosphate + Adenosyl cobinamide (R07302, EC 6.3.1.10). Catalysed by adenosylcobinamide-phosphate synthase: cobD (GD606_08135).
Step 4: Adenosyl cobinamide => Adenosyl cobinamide phosphate. Adenosyl cobinamide + ATP <=> Adenosyl cobinamide phosphate + ADP (R05221, EC 2.7.1.156). Catalysed by adenosylcobinamide kinase / adenosylcobinamide-phosphate guanylyltransferase: GD606_16155. Alternatively: Adenosyl cobinamide + GTP <=> Adenosyl cobinamide phosphate + GDP (R06558, EC 2.7.1.156). Catalysed by adenosylcobinamide kinase / adenosylcobinamide-phosphate guanylyltransferase: GD606_16155.
Alternative to steps 3-4: Adenosyl cobyrinate hexaamide => Adenosyl cobinamide phosphate. Adenosyl cobyrinate hexaamide + D-1-Aminopropan-2-ol O-phosphate + ATP <=> Adenosyl cobinamide phosphate + ADP + Orthophosphate (R06529, EC 6.3.1.10). Catalysed by adenosylcobinamide-phosphate synthase: cobD.
Step 5: Adenosyl cobinamide phosphate => Adenosine-GDP-cobinamide. Adenosyl cobinamide phosphate + GTP <=> Adenosine-GDP-cobinamide + Diphosphate (R05222, EC 2.7.7.62). Catalysed by adenosylcobinamide kinase / adenosylcobinamide-phosphate guanylyltransferase: GD606_16155.
Step 6: New starting compound: Dimethylbenzimidazole => N1-(5-Phospho-alpha-D-ribosyl)-5,6-dimethylbenzimidazole. Nicotinate D-ribonucleotide + Dimethylbenzimidazole <=> Nicotinate + N1-(5-Phospho-alpha-D-ribosyl)-5,6-dimethylbenzimidazole + H+ (R04148, EC 2.4.2.21). Catalysed by nicotinate-nucleotide--dimethylbenzimidazole phosphoribosyltransferase: cobT (GD606_17160).
Step 7: N1-(5-Phospho-alpha-D-ribosyl)-5,6-dimethylbenzimidazole => alpha-Ribazole. Reaction R04594. No gene is listed for this step.
Step 8: Adenosine-GDP-cobinamide + alpha-Ribazole => Cobamide coenzyme. Cobamide coenzyme + GMP <=> Adenosine-GDP-cobinamide + alpha-Ribazole (R05223, EC 2.7.8.26). Catalysed by adenosylcobinamide-GDP ribazoletransferase: GD606_12510.

Cobalamin biosynthesis, aerobic, uroporphyrinogen III => precorrin 2 => cobyrinate a,c-diamide (module M00925, partly present)
Step 1: Uroporphyrinogen III => Precorrin 2. Reaction R03194 (cobA), as in step 1 of module M00924.
Step 2: Precorrin 2 => Precorrin 3A. S-Adenosyl-L-methionine + Precorrin 2 <=> S-Adenosyl-L-homocysteine + Precorrin 3A + H+ (R03948, EC 2.1.1.130). Catalysed by precorrin-2/cobalt-factor-2 C20-methyltransferase: cobI.
Step 3: Precorrin 3A => Precorrin 3B. Reaction R05217. No gene is listed for this step.
Step 4: Precorrin 3B => Precorrin 4. S-Adenosyl-L-methionine + Precorrin 3B <=> S-Adenosyl-L-homocysteine + Precorrin 4 (R05180, EC 2.1.1.131). Catalysed by precorrin-3B C17-methyltransferase / cobalt-factor III methyltransferase: cobJ.
Step 5: Precorrin 4 => Precorrin 5. S-Adenosyl-L-methionine + Precorrin 4 <=> S-Adenosyl-L-homocysteine + Precorrin 5 (R05181, EC 2.1.1.133). Catalysed by precorrin-4/cobalt-precorrin-4 C11-methyltransferase: cobM.
Step 6: Precorrin 5 => Precorrin 6X. Reaction R05219. No gene is listed for this step.
Step 7: Precorrin 6X => Precorrin 6Y. Reaction R05150. No gene is listed for this step.
Step 8: Precorrin 6Y => Precorrin 8X. 2 S-Adenosyl-L-methionine + Precorrin 6Y <=> 2 S-Adenosyl-L-homocysteine + Precorrin 8X + CO2 (R05149, EC 2.1.1.132). Catalysed by precorrin-6B C5,15-methyltransferase / cobalt-precorrin-6B C5,C15-methyltransferase: cbiE.
Step 9: Precorrin 8X <=> Hydrogenobyrinate (R05177, EC 5.4.99.61). Catalysed by precorrin-8X/cobalt-precorrin-8 methylmutase: GD606_15810.
Step 10: Hydrogenobyrinate => Hydrogenobyrinate a,c diamide. Hydrogenobyrinate + 2 L-Glutamine + 2 ATP + 2 H2O <=> Hydrogenobyrinate a,c diamide + 2 Orthophosphate + 2 L-Glutamate + 2 ADP (R05224, EC 6.3.5.9). Catalysed by cobyrinic acid a,c-diamide synthase: GD606_09320, GD606_14675.
Step 11: Hydrogenobyrinate a,c diamide => Cob(II)yrinate a,c diamide. Hydrogenobyrinate a,c diamide + Cobalt ion + ATP + H2O <=> Cob(II)yrinate a,c diamide + Orthophosphate + ADP + H+ (R05227, EC 6.6.1.2). Catalysed by cobaltochelatase CobS: GD606_19275; cobaltochelatase CobT: GD606_19285.

Siroheme biosynthesis, glutamyl-tRNA => siroheme (module M00846, partly present)
Step 1: L-Glutamyl-tRNA(Glu) => (S)-4-Amino-5-oxopentanoate. L-Glutamyl-tRNA(Glu) + NADPH + H+ <=> (S)-4-Amino-5-oxopentanoate + tRNA(Glu) + NADP+ (R04109, EC 1.2.1.70). Catalysed by glutamyl-tRNA reductase: GD606_03725.
Step 2: (S)-4-Amino-5-oxopentanoate => 5-Aminolevulinate. 5-Aminolevulinate <=> (S)-4-Amino-5-oxopentanoate (R02272, EC 5.4.3.8). Catalysed by glutamate-1-semialdehyde 2,1-aminomutase: hemL (GD606_13875).
Step 3: 5-Aminolevulinate => Porphobilinogen. 2 5-Aminolevulinate <=> Porphobilinogen + 2 H2O (R00036, EC 4.2.1.24). Catalysed by porphobilinogen synthase: hemB (GD606_09205).
Step 4: Porphobilinogen => Hydroxymethylbilane. 4 Porphobilinogen + H2O <=> Hydroxymethylbilane + 4 Ammonia (R00084, EC 2.5.1.61). Catalysed by hydroxymethylbilane synthase: hemC (GD606_17180).
Step 5: Hydroxymethylbilane => Uroporphyrinogen III. Hydroxymethylbilane <=> Uroporphyrinogen III + H2O (R03165, EC 4.2.1.75). Catalysed by uroporphyrinogen III methyltransferase / synthase: cobA.
Step 6: Uroporphyrinogen III => Precorrin 2. Reaction R03194 (cobA), as in step 1 of module M00924.
Step 7: Precorrin 2 => Sirohydrochlorin. Reaction R03947 (GD606_03715), as in step 2 of module M00924.
Step 8: Sirohydrochlorin => Siroheme. Reaction R02864. No gene is listed for this step.

Further reactions
L-Glutamate => L-Glutamyl-tRNA(Glu). tRNA(Glu) + L-Glutamate + ATP <=> L-Glutamyl-tRNA(Glu) + Diphosphate + AMP (R05578, EC 6.1.1.17). Catalysed by glutamyl-tRNA synthetase: gltX (GD606_17295).
Fe2+ => Fe3+. Oxygen + 4 Fe2+ + 4 H+ <=> 4 Fe3+ + 2 H2O (R00078, EC 1.16.3.1). Catalysed by bacterioferritin: GD606_16185.

Modules complete in this genome
Heme biosynthesis, archaea, siroheme => heme (M00847)
